DNA damage response > base excision repair (BER) > apurinic/apyrimidinic (AP) endonuclease activities > AP-endonuclease (ARP)
Capsicum annuum, MapMan bin assignment (PLAZA 5.0)

Identifier: 14.5.10.3
Parent bin: DNA damage response > base excision repair (BER) > apurinic/apyrimidinic (AP) endonuclease activities

Genes assigned to this bin (1):
- CAN.G1237.2
